Organism: Musa balbisiana
Source: MbalbisianaCyc enzyme list, placed on PMN pathways by enzyme name (computationally predicted pathway/genome database)

Reaction steps:
1. 4-coumarate + coenzyme A + ATP => (E)-4-coumaroyl-CoA + AMP + diphosphate (EC 6.2.1.12)
   enzyme: 4-coumarate--CoA ligase, encoded by ITC1587_BCHR5_G13753, ITC1587_BCHR9_G27588, ITC1587_BCHR2_G04685, ITC1587_BCHRUN_RANDOM_G35154, ITC1587_BCHR4_G08912, ITC1587_BCHR4_G09527, ITC1587_BCHR11_G34044, ITC1587_BCHR11_G34117, ITC1587_BCHR7_G18919, ITC1587_BCHR7_G19006, ITC1587_BCHR1_G02093
2. 3 H+ + (E)-4-coumaroyl-CoA + 3 malonyl-CoA => naringenin chalcone + 3 CO2 + 4 coenzyme A (EC 2.3.1.74)
   enzyme: naringenin-chalcone synthase, encoded by ITC1587_BCHR10_G30007, ITC1587_BCHR10_G30010, ITC1587_BCHR6_G15510, ITC1587_BCHR6_G15511, ITC1587_BCHR6_G15752, ITC1587_BCHR6_G16239, ITC1587_BCHR3_G07532, ITC1587_BCHR11_G34350
3. naringenin chalcone => (2S)-naringenin (EC 5.5.1.6)
   enzyme: Chalcone isomerase, encoded by ITC1587_BCHR11_G34136, ITC1587_BCHR4_G10093, ITC1587_BCHR8_G22926
4. (2S)-naringenin + 2-oxoglutarate + dioxygen => (+)-dihydrokaempferol + succinate + CO2 (EC 1.14.11.9)
   no enzyme is linked to this step in the database
5. 4 H+ + (E)-4-coumaroyl-CoA + 3 malonyl-CoA + NADPH => isoliquiritigenin + 4 coenzyme A + 3 CO2 + NADP+ + H2O (EC 2.3.1.170)
   no enzyme is linked to this step in the database
   follows step 1

Genes (22): ITC1587_BCHR5_G13753, ITC1587_BCHR9_G27588, ITC1587_BCHR2_G04685, ITC1587_BCHRUN_RANDOM_G35154, ITC1587_BCHR4_G08912, ITC1587_BCHR4_G09527, ITC1587_BCHR11_G34044, ITC1587_BCHR11_G34117, ITC1587_BCHR7_G18919, ITC1587_BCHR7_G19006, ITC1587_BCHR1_G02093, ITC1587_BCHR10_G30007, ITC1587_BCHR10_G30010, ITC1587_BCHR6_G15510, ITC1587_BCHR6_G15511, ITC1587_BCHR6_G15752, ITC1587_BCHR6_G16239, ITC1587_BCHR3_G07532, ITC1587_BCHR11_G34350, ITC1587_BCHR11_G34136, ITC1587_BCHR4_G10093, ITC1587_BCHR8_G22926

This is the pathway flavonoid biosynthesis

Identifier: PWY1F-FLAVSYN
Synonyms: flavonoid biosynthesis
Pathway class: Flavonoid Biosynthesis
Linked pathways: 4-coumarate -> phenylpropanoid biosynthesis, initial reactions; (+)-dihydrokaempferol -> flavonol biosynthesis -> leucopelargonidin and leucocyanidin biosynthesis
Evidence in the reference record: experimental
References: PMID 10536025

Summary (from the reference record of this pathway):
Flavonoids are secondary metabolites formed from phenylpropanoid and fatty acid derivatives and have important functions, acting as UV-B protectors [PMID 11724379], attractors of pollinators and seed dispersers, insect feeding attractors, anti-feedants, signal molecules in legume-rhizobium bacteria interactions [PMID 3738520], and fungicides. Flavonoids have also received a lot of attention due to their effect of human health. In some plant species, flavonoids are required for fertility, but this is not the case in Arabidopsis [PMID 8672888]. Biosynthesis is thought to occur in the cytoplasm through enzymes that are associated with the endoplasmatic reticulum membranes [PMID 3321063] where the enzymes form a large, macromolecular complex [PMID 10536025]. The structure of the major flavonoids in Arabidopsis have recently been described [PMID 10514319]. Under greenhouse conditions, only kaempferol glycosides accumulate in Arabidopsis. With higher UV exposure, quercetin metabolites can be detected as well [PMID 10514319]. Most flavonoids accumulate in the vacuole, the cuticular wax and in the cell wall [PMID 10975502]. Flavonoids constitute a relatively diverse family of aromatic molecules that are derived from Phenylalanine and malonyl-coenzyme A (CoA; via the fatty acidic pathway). [PMID 11402179] There are six major subgroups found in most higher plants: the chalcones, flavones, flavonols, flavandiols, anthocyanins, and condensed tannins (proanthocyanidins); a seventh group, the aurones, are not ubiquitos. Isoflavonoids are found mostly in legumes but also in a small number of non-legume plants and another specialized form of flavonoids, the phlobaphenes (monomers: 3-deoxyanthocyanins), have been detected in only a few species so far. Stilbenes, closely related to flavonoids, are synthesized by yet another group of unrelated species.
